Chromatin organisation > post-translational histone modification > histone acetylation > NuA4 histone acetyltransferase complex > assembly platform > platform component EAF1
Lotus japonicus, MapMan bin assignment (PLAZA 5.0)

Identifier: 12.3.1.1.2.1
Parent bin: Chromatin organisation > post-translational histone modification > histone acetylation > NuA4 histone acetyltransferase complex > assembly platform

Genes assigned to this bin (2):
- Lj1g0019543
- Lj3g0004121
